Organism: Cupriavidus agavae. Proteins placed by automatic annotation (unreviewed entries).

Sub-pathway: D-glyceraldehyde 3-phosphate and glycerone phosphate from D-glucose
Step 2 of 4: glucose-6-phosphate isomerase (EC 5.3.1.9). Genes: pgi (EV147_1286, A0A4Q7S7J6)
  alpha-D-glucose 6-phosphate = beta-D-fructose 6-phosphate [RHEA:11816]
Step 4 of 4: fructose-bisphosphate aldolase (EC 4.1.2.13). Genes: EV147_2088 (A0A4Q7S984)
  beta-D-fructose 1,6-bisphosphate = D-glyceraldehyde 3-phosphate + dihydroxyacetone phosphate [RHEA:14729]

Sub-pathway: D-glyceraldehyde 3-phosphate from glycerone phosphate
Step 1 of 1: triose-phosphate isomerase (EC 5.3.1.1). Genes: tpiA (EV147_1728, A0A4Q7SA94)
  D-glyceraldehyde 3-phosphate = dihydroxyacetone phosphate [RHEA:18585]

Sub-pathway: pyruvate from D-glyceraldehyde 3-phosphate
Step 2 of 5: phosphoglycerate kinase (EC 2.7.2.3). Genes: pgk (EV147_2090, A0A4Q7S9J7)
  (2R)-3-phosphoglycerate + ATP = (2R)-3-phospho-glyceroyl phosphate + ADP [RHEA:14801]
Step 3 of 5: phosphoglycerate mutase (2,3-diphosphoglycerate-dependent) (EC 5.4.2.11); phosphoglycerate mutase (2,3-diphosphoglycerate-independent) (EC 5.4.2.12). Genes: gpmA (EV147_3195, A0A4Q7S1A1)
  (2R)-2-phosphoglycerate = (2R)-3-phosphoglycerate [RHEA:15901]
Step 4 of 5: phosphopyruvate hydratase (EC 4.2.1.11). Genes: eno (EV147_1135, A0A4Q7S6V6), eno (EV147_1596, A0A4Q7S9B8)
  (2R)-2-phosphoglycerate = phosphoenolpyruvate + H2O [RHEA:10164]
Step 5 of 5: pyruvate kinase (EC 2.7.1.40). Genes: EV147_4808 (A0A4Q7RBT5), EV147_1136 (A0A4Q7S886), EV147_2089 (A0A4Q7SD79)
  pyruvate + ATP = phosphoenolpyruvate + ADP + H(+) [RHEA:18157]

Pathway: glycolysis (carbohydrate degradation) in Cupriavidus agavae.
